Organism: Tumebacillus permanentifrigoris. Proteins placed by automatic annotation (unreviewed entries).

Sub-pathway: alpha-ribazole from 5,6-dimethylbenzimidazole
Step 1 of 2: nicotinate-nucleotide--dimethylbenzimidazole phosphoribosyltransferase (EC 2.4.2.21). Genes: cobT (C7459_10434, A0A316DB74)
  5,6-dimethylbenzimidazole + nicotinate beta-D-ribonucleotide = alpha-ribazole 5'-phosphate + nicotinate + H(+) [RHEA:11196]

Pathway: alpha-ribazole biosynthesis (nucleoside biosynthesis) in Tumebacillus permanentifrigoris.
